Lepidurus arcticus

Carbohydrate-active enzymes of this genome, by CAZy family (locus or protein name [GenBank protein]).
Taxonomy ID: 77708
Lineage: cellular organisms; Eukaryota; Opisthokonta; Metazoa; Eumetazoa; Bilateria; Protostomia; Ecdysozoa; Panarthropoda; Arthropoda; Mandibulata; Pancrustacea; Altocrustacea; Allotriocarida; Branchiopoda; Phyllopoda; Notostraca; Triopsidae; Lepidurus
Glycoside Hydrolases (GH) in 97 proteins; GlycosylTransferases (GT) in 132 proteins; Auxiliary Activitys (AA) in 17 proteins; Carbohydrate-Binding Modules (CBM) in 72 proteins

GH1 (2): QBLEAR1EN2_LOCUS1660 [CAR4106726.1]; QBLEAR1EN1_LOCUS1694 [CAR4106755.1]
GH1+GH1 (2): QBLEAR1EN1_LOCUS1689 [CAR4106745.1]; QBLEAR1EN2_LOCUS1653 [CAR4106712.1]
GH2 (4): QBLEAR1EN2_LOCUS2934 [CAR4109317.1]; QBLEAR1EN1_LOCUS3009 [CAR4109342.1]; QBLEAR1EN1_LOCUS1053 [CAR4105645.1]; QBLEAR1EN2_LOCUS1044 [CAR4105322.1]
GH5 (6): QBLEAR1EN1_LOCUS5056 (fragment) [CAR4113440.1]; QBLEAR1EN1_LOCUS471 [CAR4104481.1]; QBLEAR1EN2_LOCUS465 [CAR4104164.1]; QBLEAR1EN2_LOCUS275 (fragment) [CAR4103784.1]; QBLEAR1EN2_LOCUS4971 (fragment) [CAR4113387.1]; QBLEAR1EN1_LOCUS276 (fragment) [CAR4104091.1]
GH7 (4): QBLEAR1EN2_LOCUS4262 [CAR4111969.1]; QBLEAR1EN1_LOCUS4323 [CAR4111974.1]; QBLEAR1EN1_LOCUS4322 [CAR4111972.1]; QBLEAR1EN2_LOCUS4263 [CAR4111971.1]
GH9 (2): QBLEAR1EN1_LOCUS5058 [CAR4113444.1]; QBLEAR1EN2_LOCUS4973 [CAR4113391.1]
GH13 (2): QBLEAR1EN2_LOCUS4158 [CAR4111761.1]; QBLEAR1EN1_LOCUS4221 [CAR4111770.1]
GH13+GH13 (4): QBLEAR1EN1_LOCUS3956 [CAR4111240.1]; QBLEAR1EN1_LOCUS5025 [CAR4113378.1]; QBLEAR1EN2_LOCUS3897 [CAR4111239.1]; QBLEAR1EN2_LOCUS4938 [CAR4113321.1]
GH13+GH133 (2): QBLEAR1EN1_LOCUS1433 [CAR4106233.1]; QBLEAR1EN2_LOCUS1404 [CAR4106214.1]
GH16 (2): QBLEAR1EN2_LOCUS1991 [CAR4107388.1]; QBLEAR1EN1_LOCUS2041 [CAR4107449.1]
GH18 (4): QBLEAR1EN2_LOCUS2964 [CAR4109377.1]; QBLEAR1EN1_LOCUS1913 (fragment) [CAR4107193.1]; QBLEAR1EN2_LOCUS3904 (fragment) [CAR4111253.1]; QBLEAR1EN2_LOCUS2954 [CAR4109357.1]
GH18+CBM14 (2): QBLEAR1EN2_LOCUS4531 [CAR4112507.1]; QBLEAR1EN1_LOCUS4610 [CAR4112548.1]
GH18+GH18 (1): QBLEAR1EN1_LOCUS3026 [CAR4109376.1]
GH20 (4): QBLEAR1EN1_LOCUS4060 (fragment) [CAR4111448.1]; QBLEAR1EN1_LOCUS1201 [CAR4105869.1]; QBLEAR1EN2_LOCUS1185 [CAR4105604.1]; QBLEAR1EN2_LOCUS3998 (fragment) [CAR4111441.1]
GH22+GH22 (1): QBLEAR1EN2_LOCUS4239 (fragment) [CAR4111923.1]
GH27 (2): QBLEAR1EN1_LOCUS904 [CAR4105347.1]; QBLEAR1EN2_LOCUS900 [CAR4105034.1]
GH31 (9): QBLEAR1EN2_LOCUS4594 [CAR4112633.1]; QBLEAR1EN1_LOCUS1747 [CAR4106861.1]; QBLEAR1EN1_LOCUS4849 [CAR4113026.1]; QBLEAR1EN1_LOCUS4675 [CAR4112678.1]; QBLEAR1EN1_LOCUS1618 [CAR4106603.1]; QBLEAR1EN2_LOCUS4766 [CAR4112977.1]; QBLEAR1EN2_LOCUS1699 [CAR4106804.1]; QBLEAR1EN2_LOCUS2324 [CAR4108054.1]; QBLEAR1EN1_LOCUS2385 [CAR4108137.1]
GH35 (6): QBLEAR1EN2_LOCUS4951 [CAR4113347.1]; QBLEAR1EN2_LOCUS4227 [CAR4111899.1]; QBLEAR1EN2_LOCUS4225 [CAR4111895.1]; QBLEAR1EN1_LOCUS4289 [CAR4111906.1]; QBLEAR1EN1_LOCUS5038 [CAR4113404.1]; QBLEAR1EN1_LOCUS4291 [CAR4111910.1]
GH37 (2): QBLEAR1EN1_LOCUS3264 [CAR4109852.1]; QBLEAR1EN2_LOCUS3201 [CAR4109851.1]
GH38 (10): QBLEAR1EN2_LOCUS3614 [CAR4110677.1]; QBLEAR1EN2_LOCUS3587 [CAR4110623.1]; QBLEAR1EN1_LOCUS3659 [CAR4110642.1]; QBLEAR1EN1_LOCUS1093 [CAR4105725.1]; QBLEAR1EN1_LOCUS3683 [CAR4110690.1]; QBLEAR1EN2_LOCUS1081 [CAR4105396.1]; QBLEAR1EN1_LOCUS1642 [CAR4106651.1]; QBLEAR1EN2_LOCUS1607 [CAR4106620.1]; QBLEAR1EN2_LOCUS3589 [CAR4110627.1]; QBLEAR1EN1_LOCUS3657 [CAR4110638.1]
GH47 (9): QBLEAR1EN2_LOCUS522 (fragment) [CAR4104278.1]; QBLEAR1EN1_LOCUS4220 [CAR4111768.1]; QBLEAR1EN1_LOCUS531 (fragment) [CAR4104601.1]; QBLEAR1EN1_LOCUS822 [CAR4105183.1]; QBLEAR1EN1_LOCUS4798 [CAR4112924.1]; QBLEAR1EN2_LOCUS4711 [CAR4112867.1]; QBLEAR1EN2_LOCUS816 [CAR4104866.1]; QBLEAR1EN2_LOCUS4157 [CAR4111759.1]; QBLEAR1EN1_LOCUS530 (fragment) [CAR4104599.1]
GH63 (2): QBLEAR1EN2_LOCUS4012 [CAR4111469.1]; QBLEAR1EN1_LOCUS4076 [CAR4111480.1]
GH65 (4): QBLEAR1EN1_LOCUS4439 [CAR4112206.1]; QBLEAR1EN2_LOCUS4373 [CAR4112191.1]; QBLEAR1EN2_LOCUS4534 [CAR4112513.1]; QBLEAR1EN1_LOCUS4613 [CAR4112554.1]
GH89 (2): QBLEAR1EN1_LOCUS282 (fragment) [CAR4104103.1]; QBLEAR1EN2_LOCUS280 (fragment) [CAR4103794.1]
GH99 (2): QBLEAR1EN1_LOCUS172 [CAR4103883.1]; QBLEAR1EN2_LOCUS170 [CAR4103574.1]
GHnc (3): QBLEAR1EN1_LOCUS304 [CAR4104147.1]; QBLEAR1EN1_LOCUS3013 [CAR4109350.1]; QBLEAR1EN2_LOCUS2938 [CAR4109325.1]
GT1 (8): QBLEAR1EN1_LOCUS5055 (fragment) [CAR4113438.1]; QBLEAR1EN2_LOCUS4969 (fragment) [CAR4113383.1]; QBLEAR1EN1_LOCUS225 [CAR4103989.1]; QBLEAR1EN1_LOCUS5054 [CAR4113436.1]; QBLEAR1EN1_LOCUS3090 [CAR4109504.1]; QBLEAR1EN2_LOCUS3022 [CAR4109493.1]; QBLEAR1EN2_LOCUS4968 [CAR4113381.1]; QBLEAR1EN2_LOCUS218 [CAR4103670.1]
GT2 (8): QBLEAR1EN1_LOCUS2156 [CAR4107679.1]; QBLEAR1EN2_LOCUS846 [CAR4104926.1]; QBLEAR1EN1_LOCUS851 [CAR4105241.1]; QBLEAR1EN1_LOCUS400 [CAR4104339.1]; QBLEAR1EN1_LOCUS401 [CAR4104341.1]; QBLEAR1EN2_LOCUS2096 [CAR4107598.1]; QBLEAR1EN2_LOCUS391 [CAR4104016.1]; QBLEAR1EN2_LOCUS392 [CAR4104018.1]
GT3 (2): QBLEAR1EN1_LOCUS223 [CAR4103985.1]; QBLEAR1EN2_LOCUS216 [CAR4103666.1]
GT4 (6): QBLEAR1EN1_LOCUS4475 [CAR4112278.1]; QBLEAR1EN2_LOCUS889 [CAR4105012.1]; QBLEAR1EN1_LOCUS2159 [CAR4107685.1]; QBLEAR1EN2_LOCUS4402 [CAR4112249.1]; QBLEAR1EN2_LOCUS2099 [CAR4107604.1]; QBLEAR1EN1_LOCUS892 [CAR4105323.1]
GT7 (8): QBLEAR1EN2_LOCUS332 [CAR4103898.1]; QBLEAR1EN2_LOCUS424 (fragment) [CAR4104082.1]; QBLEAR1EN1_LOCUS2630 [CAR4108584.1]; QBLEAR1EN2_LOCUS2572 [CAR4108593.1]; QBLEAR1EN1_LOCUS431 (fragment) [CAR4104401.1]; QBLEAR1EN1_LOCUS1057 [CAR4105653.1]; QBLEAR1EN1_LOCUS342 (fragment) [CAR4104223.1]; QBLEAR1EN2_LOCUS1047 [CAR4105328.1]
GT8 (4): QBLEAR1EN1_LOCUS256 (fragment) [CAR4104051.1]; QBLEAR1EN1_LOCUS4995 (fragment) [CAR4113318.1]; QBLEAR1EN2_LOCUS252 (fragment) [CAR4103738.1]; QBLEAR1EN2_LOCUS4907 [CAR4113259.1]
GT10 (7): QBLEAR1EN2_LOCUS354 [CAR4103942.1]; QBLEAR1EN1_LOCUS361 [CAR4104261.1]; QBLEAR1EN1_LOCUS546 [CAR4104631.1]; QBLEAR1EN1_LOCUS3923 [CAR4111174.1]; QBLEAR1EN2_LOCUS3797 (fragment) [CAR4111039.1]; QBLEAR1EN1_LOCUS3854 (fragment) [CAR4111036.1]; QBLEAR1EN2_LOCUS536 [CAR4104306.1]
GT11 (6): QBLEAR1EN2_LOCUS396 (fragment) [CAR4104026.1]; QBLEAR1EN1_LOCUS3842 (fragment) [CAR4111012.1]; QBLEAR1EN2_LOCUS3782 (fragment) [CAR4111009.1]; QBLEAR1EN1_LOCUS3869 (fragment) [CAR4111066.1]; QBLEAR1EN1_LOCUS405 [CAR4104349.1]; QBLEAR1EN2_LOCUS3814 (fragment) [CAR4111073.1]
GT13 (2): QBLEAR1EN2_LOCUS3276 [CAR4110001.1]; QBLEAR1EN1_LOCUS3341 [CAR4110006.1]
GT16 (2): QBLEAR1EN1_LOCUS1109 [CAR4105757.1]; QBLEAR1EN2_LOCUS1097 [CAR4105428.1]
GT20 (2): QBLEAR1EN2_LOCUS2351 [CAR4108108.1]; QBLEAR1EN1_LOCUS2414 [CAR4108195.1]
GT22 (8): QBLEAR1EN1_LOCUS1395 [CAR4106157.1]; QBLEAR1EN1_LOCUS4703 [CAR4112734.1]; QBLEAR1EN1_LOCUS4082 [CAR4111492.1]; QBLEAR1EN1_LOCUS4637 (fragment) [CAR4112602.1]; QBLEAR1EN2_LOCUS4621 [CAR4112687.1]; QBLEAR1EN2_LOCUS4559 [CAR4112563.1]; QBLEAR1EN2_LOCUS4017 [CAR4111479.1]; QBLEAR1EN2_LOCUS1364 [CAR4106134.1]
GT23 (2): QBLEAR1EN2_LOCUS3802 [CAR4111049.1]; QBLEAR1EN1_LOCUS3859 [CAR4111046.1]
GT24 (2): QBLEAR1EN1_LOCUS4710 [CAR4112748.1]; QBLEAR1EN2_LOCUS4627 [CAR4112699.1]
GT27+CBM13 (12): QBLEAR1EN1_LOCUS1912 [CAR4107191.1]; QBLEAR1EN1_LOCUS4362 [CAR4112052.1]; QBLEAR1EN2_LOCUS4686 [CAR4112817.1]; QBLEAR1EN2_LOCUS4936 [CAR4113317.1]; QBLEAR1EN1_LOCUS4559 [CAR4112446.1]; QBLEAR1EN1_LOCUS1850 [CAR4107067.1]; QBLEAR1EN1_LOCUS4774 [CAR4112876.1]; QBLEAR1EN2_LOCUS4484 [CAR4112413.1]; QBLEAR1EN2_LOCUS1860 [CAR4107126.1]; QBLEAR1EN2_LOCUS4302 [CAR4112049.1]; QBLEAR1EN1_LOCUS5023 [CAR4113374.1]; QBLEAR1EN2_LOCUS1799 [CAR4107004.1]
GT29 (2): QBLEAR1EN1_LOCUS4573 [CAR4112474.1]; QBLEAR1EN2_LOCUS4493 [CAR4112431.1]
GT31 (8): QBLEAR1EN1_LOCUS2666 [CAR4108656.1]; QBLEAR1EN2_LOCUS2605 [CAR4108659.1]; QBLEAR1EN2_LOCUS2574 [CAR4108597.1]; QBLEAR1EN1_LOCUS4824 (fragment) [CAR4112976.1]; QBLEAR1EN2_LOCUS4875 (fragment) [CAR4113195.1]; QBLEAR1EN2_LOCUS4739 (fragment) [CAR4112923.1]; QBLEAR1EN1_LOCUS2632 [CAR4108588.1]; QBLEAR1EN1_LOCUS4956 (fragment) [CAR4113240.1]
GT32 (1): QBLEAR1EN1_LOCUS979 (fragment) [CAR4105497.1]
GT39 (2): QBLEAR1EN2_LOCUS4767 (fragment) [CAR4112979.1]; QBLEAR1EN1_LOCUS4850 [CAR4113028.1]
GT43 (2): QBLEAR1EN2_LOCUS2309 (fragment) [CAR4108024.1]; QBLEAR1EN1_LOCUS2367 (fragment) [CAR4108101.1]
GT47+GT64 (2): QBLEAR1EN2_LOCUS3481 [CAR4110411.1]; QBLEAR1EN1_LOCUS3544 [CAR4110412.1]
GT49 (8): QBLEAR1EN2_LOCUS3902 [CAR4111249.1]; QBLEAR1EN1_LOCUS3962 [CAR4111252.1]; QBLEAR1EN2_LOCUS4189 [CAR4111823.1]; QBLEAR1EN1_LOCUS4252 [CAR4111832.1]; QBLEAR1EN1_LOCUS3963 [CAR4111254.1]; QBLEAR1EN2_LOCUS534 [CAR4104302.1]; QBLEAR1EN2_LOCUS3903 [CAR4111251.1]; QBLEAR1EN1_LOCUS544 [CAR4104627.1]
GT50 (2): QBLEAR1EN2_LOCUS4998 [CAR4113441.1]; QBLEAR1EN1_LOCUS5078 [CAR4113484.1]
GT54+CBM94 (2): QBLEAR1EN1_LOCUS1223 [CAR4105891.1]; QBLEAR1EN2_LOCUS1207 [CAR4105648.1]
GT57 (2): QBLEAR1EN1_LOCUS357 [CAR4104253.1]; QBLEAR1EN2_LOCUS350 (fragment) [CAR4103934.1]
GT61 (2): QBLEAR1EN2_LOCUS1858 [CAR4107122.1]; QBLEAR1EN1_LOCUS1910 [CAR4107187.1]
GT65 (2): QBLEAR1EN2_LOCUS4696 [CAR4112837.1]; QBLEAR1EN1_LOCUS4783 [CAR4112894.1]
GT66 (2): QBLEAR1EN1_LOCUS2919 [CAR4109162.1]; QBLEAR1EN2_LOCUS2845 [CAR4109139.1]
GT76 (2): QBLEAR1EN1_LOCUS2137 [CAR4107641.1]; QBLEAR1EN2_LOCUS2078 [CAR4107562.1]
GT90 (3): QBLEAR1EN1_LOCUS724 [CAR4104987.1]; QBLEAR1EN2_LOCUS712 [CAR4104658.1]; QBLEAR1EN2_LOCUS1941 [CAR4107288.1]
GT92 (2): QBLEAR1EN2_LOCUS3204 [CAR4109857.1]; QBLEAR1EN1_LOCUS3267 [CAR4109858.1]
GT105 (6): QBLEAR1EN1_LOCUS882 [CAR4105303.1]; QBLEAR1EN2_LOCUS4491 [CAR4112427.1]; QBLEAR1EN1_LOCUS4571 [CAR4112470.1]; QBLEAR1EN2_LOCUS879 [CAR4104992.1]; QBLEAR1EN2_LOCUS296 [CAR4103826.1]; QBLEAR1EN1_LOCUS300 [CAR4104139.1]
GTnc (1): QBLEAR1EN1_LOCUS1993 [CAR4107353.1]
AA1 (1): QBLEAR1EN1_LOCUS4348 [CAR4112024.1]
AA3 (6): QBLEAR1EN2_LOCUS883 [CAR4105000.1]; QBLEAR1EN1_LOCUS163 [CAR4103865.1]; QBLEAR1EN1_LOCUS1923 [CAR4107213.1]; QBLEAR1EN2_LOCUS162 [CAR4103558.1]; QBLEAR1EN2_LOCUS1870 [CAR4107146.1]; QBLEAR1EN1_LOCUS886 [CAR4105311.1]
AA15 (8): QBLEAR1EN2_LOCUS481 [CAR4104196.1]; QBLEAR1EN1_LOCUS3203 (fragment) [CAR4109730.1]; QBLEAR1EN1_LOCUS1048 (fragment) [CAR4105635.1]; QBLEAR1EN2_LOCUS1039 [CAR4105312.1]; QBLEAR1EN1_LOCUS485 [CAR4104509.1]; QBLEAR1EN1_LOCUS4284 [CAR4111896.1]; QBLEAR1EN2_LOCUS3139 [CAR4109727.1]; QBLEAR1EN2_LOCUS4220 [CAR4111885.1]
AA15+CBM24 (2): QBLEAR1EN2_LOCUS1055 [CAR4105344.1]; QBLEAR1EN1_LOCUS1065 [CAR4105669.1]
CBM14 (27): QBLEAR1EN1_LOCUS385 [CAR4104309.1]; QBLEAR1EN1_LOCUS2839 [CAR4109002.1]; QBLEAR1EN1_LOCUS864 [CAR4105267.1]; QBLEAR1EN2_LOCUS4345 [CAR4112135.1]; QBLEAR1EN1_LOCUS1451 [CAR4106269.1]; QBLEAR1EN2_LOCUS2765 [CAR4108979.1]; QBLEAR1EN2_LOCUS375 [CAR4103984.1]; QBLEAR1EN2_LOCUS4579 [CAR4112603.1]; QBLEAR1EN2_LOCUS374 [CAR4103982.1]; QBLEAR1EN2_LOCUS378 [CAR4103990.1]; QBLEAR1EN2_LOCUS4324 [CAR4112093.1]; QBLEAR1EN2_LOCUS377 [CAR4103988.1]; QBLEAR1EN2_LOCUS376 [CAR4103986.1]; QBLEAR1EN1_LOCUS2836 [CAR4108996.1]; QBLEAR1EN2_LOCUS859 [CAR4104952.1]; QBLEAR1EN1_LOCUS4712 [CAR4112752.1]; QBLEAR1EN2_LOCUS2822 [CAR4109093.1]; QBLEAR1EN1_LOCUS4384 [CAR4112096.1]; QBLEAR1EN2_LOCUS4581 [CAR4112607.1]; QBLEAR1EN1_LOCUS4661 [CAR4112650.1]; QBLEAR1EN1_LOCUS386 [CAR4104311.1]; QBLEAR1EN1_LOCUS4657 [CAR4112642.1]; QBLEAR1EN2_LOCUS2772 [CAR4108993.1]; QBLEAR1EN1_LOCUS2842 [CAR4109008.1]; QBLEAR1EN2_LOCUS2768 [CAR4108985.1]; QBLEAR1EN1_LOCUS4409 [CAR4112146.1]; QBLEAR1EN2_LOCUS4629 [CAR4112703.1]
CBM14+CBM14 (4): QBLEAR1EN1_LOCUS1100 [CAR4105739.1]; QBLEAR1EN2_LOCUS3777 [CAR4110999.1]; QBLEAR1EN1_LOCUS2802 [CAR4108928.1]; QBLEAR1EN2_LOCUS2731 [CAR4108911.1]
CBM14+CBM14+CBM14 (5): QBLEAR1EN2_LOCUS1087 [CAR4105408.1]; QBLEAR1EN2_LOCUS4089 [CAR4111623.1]; QBLEAR1EN1_LOCUS3836 [CAR4111000.1]; QBLEAR1EN2_LOCUS3775 [CAR4110995.1]; QBLEAR1EN1_LOCUS4153 [CAR4111634.1]
CBM14+CBM14+CBM14+CBM14+CBM14+CBM14 (4): QBLEAR1EN1_LOCUS3837 [CAR4111002.1]; QBLEAR1EN2_LOCUS3776 [CAR4110997.1]; QBLEAR1EN1_LOCUS4155 [CAR4111638.1]; QBLEAR1EN2_LOCUS4091 [CAR4111627.1]
CBM21 (2): QBLEAR1EN2_LOCUS1795 [CAR4106996.1]; QBLEAR1EN1_LOCUS1846 [CAR4107059.1]
CBM47 (4): QBLEAR1EN1_LOCUS2481 [CAR4108306.1]; QBLEAR1EN1_LOCUS1719 (fragment) [CAR4106805.1]; QBLEAR1EN2_LOCUS2419 [CAR4108244.1]; QBLEAR1EN2_LOCUS1688 [CAR4106782.1]
CBM48 (2): QBLEAR1EN1_LOCUS4085 [CAR4111498.1]; QBLEAR1EN2_LOCUS4021 [CAR4111487.1]
CBM48+GH13 (2): QBLEAR1EN1_LOCUS880 [CAR4105299.1]; QBLEAR1EN2_LOCUS876 [CAR4104986.1]
CBM50 (2): QBLEAR1EN1_LOCUS1576 [CAR4106519.1]; QBLEAR1EN2_LOCUS1546 [CAR4106498.1]
CBM57 (2): QBLEAR1EN1_LOCUS2634 [CAR4108592.1]; QBLEAR1EN2_LOCUS2575 [CAR4108599.1]